# Protein modification > phosphorylation > protein serine/threonine phosphatase superfamily > PPP Fe-Zn-dependent phosphatase families > PP1-class phosphatase

Organism: Chenopodium quinoa
Source: MapMan bin assignment (PLAZA 5.0)

Genes assigned to this bin (12):
- LOC110717356 (serine/threonine-protein phosphatase PP1 isozyme 2-like)
- AUR62005220
- AUR62028241
- AUR62004856
- AUR62040686
- LOC110704571 (serine/threonine-protein phosphatase PP1-like)
- LOC110688349 (serine/threonine-protein phosphatase PP1 isozyme 2)
- LOC110736833 (serine/threonine-protein phosphatase PP1 isozyme 9)
- AUR62012150
- AUR62010760
- LOC110683372 (serine/threonine-protein phosphatase PP1 isozyme 2-like)
- LOC110722606 (serine/threonine-protein phosphatase PP1)

Identifier: 18.4.25.1.1
Parent bin: Protein modification > phosphorylation > protein serine/threonine phosphatase superfamily > PPP Fe-Zn-dependent phosphatase families
